Coenzyme F420 biosynthesis in Halorubrum tropicale

Class: Cofactor biosynthesis. Proteins placed by automatic annotation (unreviewed entries).

Member: coenzyme F420-1:gamma-L-glutamate ligase (EC 6.3.2.34); coenzyme F420-0:L-glutamate ligase (EC 6.3.2.31). Genes: cofE (AMR74_14045, A0A0M9AQV9)
  oxidized coenzyme F420-1 + GTP + L-glutamate = oxidized coenzyme F420-2 + GDP + phosphate + H(+) [RHEA:30523]
  oxidized coenzyme F420-0 + GTP + L-glutamate = oxidized coenzyme F420-1 + GDP + phosphate + H(+) [RHEA:30555]
Member: 2-phospho-L-lactate guanylyltransferase (EC 2.7.7.68). Genes: cofC (AMR74_14270, A0A0N0BQN5)
  (2S)-2-phospholactate + GTP + H(+) = (2S)-lactyl-2-diphospho-5'-guanosine + diphosphate [RHEA:63424]
Member: 2-phospho-L-lactate transferase (EC 2.7.8.28). Genes: cofD (AMR74_03055, A0A0M9AU65)
  (2S)-lactyl-2-diphospho-5'-guanosine + 7,8-didemethyl-8-hydroxy-5-deazariboflavin = oxidized coenzyme F420-0 + GMP + H(+) [RHEA:63444]
Other members. Genes: AMR74_03450 (A0A0N0BS81)
